One subsystem of AGORA2 Actinomyces timonensis DSM 23838, a genome-scale metabolic model of Actinomyces timonensis DSM 23838, version 2.01: 45 reactions and 20 genes.

- N-Acetyl-beta-D-mannosaminyl-1,4-N-acetyl-D- glucosaminyldiphosphoundecaprenol + 45 CDPglycerol <=> 45 CMP + 45 H+ + Prenol-45n teichoic acid in the cytosol. CDP-glycerol polyglycerophosphate glycerophosphotransferase, no gene assigned.
- 45 D-alanine + 45 ATP + Prenol-45n teichoic acid => 45 AMP + 45 H2O + 45 Diphosphate + Prenol-45n teichoic acid-alanine substituted in the cytosol. D-alanine-polyphosphoribitol ligase, no gene assigned.
- Peptidoglycan polymer (n-1 subunits) + Prenol-45n teichoic acid-alanine substituted <=> glycerol teichoic acid (n=45), linked, D-ala substituted + Undecaprenyl phosphate in the cytosol. Teichoic acid D-alanine substituted export, encoded by unknown gene and (A1QA_RS13850 or A1QA_RS0111365).
- UDP-N-acetyl-alpha-D-glucosamine(2-) + Undecaprenyl phosphate => UMP + Undecaprenyl diphospho N-acetyl-glucosamine in the cytosol. UDP-N-acetylglucosamine:undecaprenylphosphate N-acetylglucosamine -1-phosphate transferase (EC 2.7.8.33), encoded by A1QA_RS0101695 or A1QA_RS0106530.
- H2O + 30 UDP-N-acetyl-D-galactosamine(2-) + 30 UDPglucose <=> minor teichoic acid (acetylgalactosamine glucose phosphate, n=30) + 30 UDP + 30 UMP in the cytosol. Minor teichoic acid synthesis (n=30), no gene assigned.
- 45 UDP-N-acetyl-D-galactosamine(2-) + 45 UDP-D-glucuronate <=> 45 H+ + teichuronic acid (GlcA + GalNac, 45 repeating unit) + 45 UDP + 45 UMP in the cytosol. teichuronic acid n=45 unlinked GalNAc-GlcA repeated, encoded by unknown gene and A1QA_RS0112725 and unknown genes.
- UDP-N-acetylmuramoyl-L-alanyl-gamma-D-glutamyl-L-lysyl-D-alanyl-D-alanine + Undecaprenyl phosphate => Undecaprenyl-diphospho-N-acetylmuramoyl-L-alanyl-gamma-D-glutamyl-L-lysyl-D-alanyl-D-alanine + UMP in the cytosol. phospho-N-acetylmuramoyl-pentapeptide-transferase (gamma-glutamate) (EC 2.7.8.13), encoded by A1QA_RS0100365.
- Undecaprenyl-diphospho-N-acetylmuramoyl-L-alanyl-gamma-D-glutamyl-L-lysyl-D-alanyl-D-alanine + UDP-N-acetyl-alpha-D-glucosamine(2-) => H+ + Undecaprenyl-diphospho-N-acetylmuramoyl-(N-acetylglucosamine)-L-alanyl-gamma-D-glutamyl-L-lysyl-D-alanyl-D-alanine + UDP in the cytosol. UDP-N-acetylglucosamine-N-acetylmuramyl-(pentapeptide)pyrophosphoryl-undecaprenol N-acetylglucosamine transferase (EC 2.4.1.227), encoded by A1QA_RS0100350.
- ATP + Ammonium + Undecaprenyl-diphospho-N-acetylmuramoyl-(N-acetylglucosamine)-L-alanyl-gamma-D-glutamyl-L-lysyl-D-alanyl-D-alanine => ADP + H+ + phosphate + Undecaprenyl-diphospho-N-acetylmuramoyl-(N-acetylglucosamine)-L-alanyl-D-isoglutaminyl-L-lysyl-D-alanyl-D-alanine in the cytosol. glutamine synthetase (uaaGgla) (EC 6.3.1.2), encoded by A1QA_RS0109820 or A1QA_RS0109850.
- Undecaprenyl phosphate + UDP-N-acetylmuramoyl-L-alanyl-D-glutamyl-meso-2,6-diaminopimeloyl-D-alanyl-D-alanine => Undecaprenyl-diphospho-N-acetylmuramoyl-L-alanyl-D-glutamyl-meso-2,6-diaminopimeloyl-D-alanyl-D-alanine + UMP in the cytosol. phospho-N-acetylmuramoyl-pentapeptide-transferase (meso-2,6-diaminopimelate) (EC 2.7.8.13), encoded by A1QA_RS0100365.
- UDP-N-acetyl-alpha-D-glucosamine(2-) + Undecaprenyl-diphospho-N-acetylmuramoyl-L-alanyl-D-glutamyl-meso-2,6-diaminopimeloyl-D-alanyl-D-alanine => H+ + Undecaprenyl-diphospho-N-acetylmuramoyl-(N-acetylglucosamine)-L-ala-D-glu-meso-2,6-diaminopimeloyl-D-ala-D-ala + UDP in the cytosol. UDP-N-acetylglucosamine-N-acetylmuramyl-(pentapeptide)pyrophosphoryl-undecaprenol N-acetylglucosamine transferase (EC 2.4.1.227), encoded by A1QA_RS0100350.
- ATP + Ammonium + Undecaprenyl-diphospho-N-acetylmuramoyl-(N-acetylglucosamine)-L-ala-D-glu-meso-2,6-diaminopimeloyl-D-ala-D-ala => ADP + H+ + phosphate + Undecaprenyl-diphospho-N-acetylmuramoyl-(N-acetylglucosamine)-L-alanyl-D-glutaminyl-meso-2,6-diaminopimeloyl-D-alanyl-D-alanine in the cytosol. glutamine synthetase (uaagmda) (EC 6.3.1.2), encoded by A1QA_RS0109820 or A1QA_RS0109850.
- Peptidoglycan polymer (n-1 subunits) + H+ + Undecaprenyl-diphospho-N-acetylmuramoyl-(N-acetylglucosamine)-L-ala-D-glu-meso-2,6-diaminopimeloyl-D-ala-D-ala => Peptidoglycan polymer (n subunits) + CO2 + Undecaprenyl diphosphate in the cytosol. Peptidoglycan subunit synthesis, encoded by A1QA_RS13600 or A1QA_RS0103965.
- H2O + Undecaprenyl diphosphate => H+ + phosphate + Undecaprenyl phosphate in the cytosol. undecaprenyl-diphosphatase (EC 3.6.1.27), encoded by A1QA_RS0111765.
- Peptidoglycan polymer (n-1 subunits) + Prenol-45n teichoic acid-glucose substituted <=> glycerol teichoic acid (n=45), linked, glucose substituted + Undecaprenyl phosphate in the cytosol. Teichoic acid glucose substituted export, encoded by (A1QA_RS0111365 or A1QA_RS13850) and unknown gene.
- Peptidoglycan polymer (n-1 subunits) + Prenol-45n teichoic acid <=> glycerol teichoic acid (n=45), linked, unsubstituted + Undecaprenyl phosphate in the cytosol. Teichoic acid unsubstituted export, encoded by unknown gene and (A1QA_RS0111365 or A1QA_RS13850).
- Prenol-45n teichoic acid + 45 UDPglucose <=> 45 H+ + Prenol-45n teichoic acid-glucose substituted + 45 UDP in the cytosol. Polyglycerol-phosphate alpha-glucosyltransferase, encoded by A1QA_RS0107560.
- Acetyl-CoA + D-Glucosamine 1-phosphate => N-Acetyl-D-glucosamine 1-phosphate + CoA + H+ in the cytosol. glucosamine-1-phosphate N-acetyltransferase (EC 2.3.1.157), encoded by (A1QA_RS0111405 or A1QA_RS0110505) and (A1QA_RS0110505 or A1QA_RS0111405).
- ATP + Ammonium + Undecaprenyl-diphospho-N-acetylmuramoyl-(N-acetylglucosamine)-L-alanyl-D-glutamyl-L-lysyl-D-alanyl-D-alanine => ADP + H+ + phosphate + Undecaprenyl-diphospho-N-acetylmuramoyl-(N-acetylglucosamine)-L-alanyl-D-glutaminyl-L-lysyl-D-alanyl-D-alanine in the cytosol. glutamine synthetase (uaaAgld) (EC 6.3.1.2), encoded by A1QA_RS0109850 or A1QA_RS0109820.
- D-Glucosamine 1-phosphate <=> D-Glucosamine 6-phosphate in the cytosol. phosphoglucosamine mutase (EC 5.4.2.10), encoded by A1QA_RS0102135.
- dTDP-4-dehydro-6-deoxy-alpha-D-glucose(2-) => dTDP-4-dehydro-6-deoxy-L-mannose(2-) in the cytosol. DTDP-4-Dehydrorhamnose 3, 5-Epimerase (EC 5.1.3.13), encoded by A1QA_RS0111545.
- Myristoyllipoteichoic acid (n=24), linked, unsubstituted + 24 UDPglucose <=> 24 H+ + Myristoyllipoteichoic acid (n=24), linked, glucose substituted + 24 UDP in the cytosol. Myristoyl-lipoteichoic acid synthesis n=24 linked glucose substituted, encoded by A1QA_RS0107560.
- Palmitoyllipoteichoic acid (n=24), linked, unsubstituted + 24 UDPglucose <=> 24 H+ + Palmitoyllipoteichoic acid (n=24), linked, glucose substituted + 24 UDP in the cytosol. Palmitoyl-lipoteichoic acid synthesis n=24 linked glucose substituted, encoded by A1QA_RS0107560.
- Stearoyllipoteichoic acid (n=24), linked, unsubstituted + 24 UDPglucose <=> 24 H+ + Stearoyllipoteichoic acid (n=24), linked, glucose substituted + 24 UDP in the cytosol. Stearoyl-lipoteichoic acsd synthesis n=24 linked glucose substituted, encoded by A1QA_RS0107560.
- Anteisopentadecanoyllipoteichoic acid (n=24), linked, unsubstituted + 24 UDPglucose <=> Anteisopentadecanoyllipoteichoic acid (n=24), linked, glucose substituted + 24 H+ + 24 UDP in the cytosol. Anteisopentadecanoyl-lipoteichoic acid synthesis n=24 linked glucose substituted, encoded by A1QA_RS0107560.
- Anteisoheptadecanoyllipoteichoic acid (n=24), linked, unsubstituted + 24 UDPglucose <=> Anteisoheptadecanoyllipoteichoic acid (n=24), linked, glucose substituted + 24 H+ + 24 UDP in the cytosol. Anteisoheptadecanoyl-lipoteichoic acid synthesis n=24 linked glucose substituted, encoded by A1QA_RS0107560.
- Isotetradecanoyllipoteichoic acid (n=24), linked, unsubstituted + 24 UDPglucose <=> 24 H+ + Isotetradecanoyllipoteichoic acid (n=24), linked, glucose substituted + 24 UDP in the cytosol. Isotetradecanoyl-lipoteichoic acid synthesis n=24 linked glucose substituted, encoded by A1QA_RS0107560.
- Isopentadecanoyllipoteichoic acid (n=24), linked, unsubstituted + 24 UDPglucose <=> 24 H+ + Isopentadecanoyllipoteichoic acid (n=24), linked, glucose substituted + 24 UDP in the cytosol. Isopentadecanoyl-lipoteichoic acid synthesis n=24 linked glucose substituted, encoded by A1QA_RS0107560.
- Isohexadecanoyllipoteichoic acid (n=24), linked, unsubstituted + 24 UDPglucose <=> 24 H+ + Isohexadecanoyllipoteichoic acid (n=24), linked, glucose substituted + 24 UDP in the cytosol. Isohexadecanoyl-lipoteichoic acid synthesis n=24 linked glucose substituted, encoded by A1QA_RS0107560.
- Isoheptadecanoyllipoteichoic acid (n=24), linked, unsubstituted + 24 UDPglucose <=> 24 H+ + Isoheptadecanoyllipoteichoic acid (n=24), linked, glucose substituted + 24 UDP in the cytosol. Isoheptadecanoyl-lipoteichoic acid synthesis n=24 linked glucose substituted, encoded by A1QA_RS0107560.
- Myristoyllipoteichoic acid (n=24), linked, unsubstituted + 24 UDP-N-acetyl-alpha-D-glucosamine(2-) <=> 24 H+ + Myristoyllipoteichoic acid (n=24), linked, N-acetyl-D-glucosamine + 24 UDP in the cytosol. myristoyl-lipoteichoic acid synthesis (n=24), linked, N-acetylglucosamine substituted (EC 2.7.8.-), encoded by A1QA_RS0101695 or A1QA_RS0106530.
- Palmitoyllipoteichoic acid (n=24), linked, unsubstituted + 24 UDP-N-acetyl-alpha-D-glucosamine(2-) <=> 24 H+ + Palmitoyllipoteichoic acid (n=24), linked, N-acetyl-D-glucosamine + 24 UDP in the cytosol. palmitoyl-lipoteichoic acid synthesis (n=24), linked, N-acetylglucosamine substituted (EC 2.7.8.-), encoded by A1QA_RS0106530 or A1QA_RS0101695.
- Stearoyllipoteichoic acid (n=24), linked, unsubstituted + 24 UDP-N-acetyl-alpha-D-glucosamine(2-) <=> 24 H+ + Stearoyllipoteichoic acid (n=24), linked, N-acetyl-D-glucosamine + 24 UDP in the cytosol. stearoyl-lipoteichoic acid synthesis (n=24), linked, N-acetylglucosamine substituted (EC 2.7.8.-), encoded by A1QA_RS0101695 or A1QA_RS0106530.
- Anteisopentadecanoyllipoteichoic acid (n=24), linked, unsubstituted + 24 UDP-N-acetyl-alpha-D-glucosamine(2-) <=> Anteisopentadecanoyllipoteichoic acid (n=24), linked, N-acetyl-D-glucosamine + 24 H+ + 24 UDP in the cytosol. anteisopentadecanoyl-lipoteichoic acid synthesis (n=24), linked, N-acetylglucosamine substituted (EC 2.7.8.-), encoded by A1QA_RS0106530 or A1QA_RS0101695.
- Anteisoheptadecanoyllipoteichoic acid (n=24), linked, unsubstituted + 24 UDP-N-acetyl-alpha-D-glucosamine(2-) <=> Anteisoheptadecanoyllipoteichoic acid (n=24), linked, N-acetyl-D-glucosamine + 24 H+ + 24 UDP in the cytosol. anteisoheptadecanoyl-lipoteichoic acid synthesis (n=24), linked, N-acetylglucosamine substituted (EC 2.7.8.-), encoded by A1QA_RS0101695 or A1QA_RS0106530.
- Isotetradecanoyllipoteichoic acid (n=24), linked, unsubstituted + 24 UDP-N-acetyl-alpha-D-glucosamine(2-) <=> 24 H+ + Isotetradecanoyllipoteichoic acid (n=24), linked, N-acetyl-D-glucosamine + 24 UDP in the cytosol. isotetradecanoyl-lipoteichoic acid synthesis (n=24), linked, N-acetylglucosamine substituted (EC 2.7.8.-), encoded by A1QA_RS0101695 or A1QA_RS0106530.
- Isopentadecanoyllipoteichoic acid (n=24), linked, unsubstituted + 24 UDP-N-acetyl-alpha-D-glucosamine(2-) <=> 24 H+ + Isopentadecanoyllipoteichoic acid (n=24), linked, N-acetyl-D-glucosamine + 24 UDP in the cytosol. isopentadecanoyl-lipoteichoic acid synthesis (n=24), linked, N-acetylglucosamine substituted (EC 2.7.8.-), encoded by A1QA_RS0101695 or A1QA_RS0106530.
- Isohexadecanoyllipoteichoic acid (n=24), linked, unsubstituted + 24 UDP-N-acetyl-alpha-D-glucosamine(2-) <=> 24 H+ + Isohexadecanoyllipoteichoic acid (n=24), linked, N-acetyl-D-glucosamine + 24 UDP in the cytosol. isohexadecanoyl-lipoteichoic acid synthesis (n=24), linked, N-acetylglucosamine substituted (EC 2.7.8.-), encoded by A1QA_RS0106530 or A1QA_RS0101695.
- Isoheptadecanoyllipoteichoic acid (n=24), linked, unsubstituted + 24 UDP-N-acetyl-alpha-D-glucosamine(2-) <=> 24 H+ + Isoheptadecanoyllipoteichoic acid (n=24), linked, N-acetyl-D-glucosamine + 24 UDP in the cytosol. isoheptadecanoyl-lipoteichoic acid synthesis (n=24), linked, N-acetylglucosamine substituted (EC 2.7.8.-), encoded by A1QA_RS0101695 or A1QA_RS0106530.
- H+ + NADPH + UDP-N-acetyl-3-O-(1-carboxyvinyl)-D-glucosamine => NADP+ + UDP-N-acetylmuramate in the cytosol. UDP-N-acetylenolpyruvoylglucosamine reductase (EC 1.1.1.158), encoded by A1QA_RS0102575.
- L-alanine + ATP + UDP-N-acetylmuramate => ADP + H+ + phosphate + UDP-N-acetylmuramoyl-L-alanine in the cytosol. UDP-N-acetylmuramoyl-L-alanine synthetase (EC 6.3.2.8), encoded by A1QA_RS0100345.
- ATP + D-Glutamate + UDP-N-acetylmuramoyl-L-alanine => ADP + H+ + phosphate + UDP-N-acetylmuramoyl-L-alanyl-D-glutamate in the cytosol. UDP-N-acetylmuramoyl-L-alanyl-D-glutamate synthetase (EC 6.3.2.9), encoded by A1QA_RS0100360.
- meso-2,6-Diaminoheptanedioate + ATP + UDP-N-acetylmuramoyl-L-alanyl-D-glutamate => ADP + H+ + phosphate + UDP-N-acetylmuramoyl-L-alanyl-D-gamma-glutamyl-meso-2,6-diaminopimelate in the cytosol. UDP-N-acetylmuramoyl-L-alanyl-D-glutamyl-meso-2,6-diaminopimelate synthetase (EC 6.3.2.13), no gene assigned.
- D-Alanyl-D-alanine + ATP + UDP-N-acetylmuramoyl-L-alanyl-D-gamma-glutamyl-meso-2,6-diaminopimelate => ADP + H+ + phosphate + UDP-N-acetylmuramoyl-L-alanyl-D-glutamyl-meso-2,6-diaminopimeloyl-D-alanyl-D-alanine in the cytosol. UDP-N-acetylmuramoyl-L-alanyl-D-glutamyl-meso-2,6-diaminopimeloyl-D-alanyl-D-alanine synthetase (EC 6.3.2.15), no gene assigned.
- Farnesyl diphosphate + 8 Isopentenyl diphosphate => 8 Diphosphate + Undecaprenyl diphosphate in the cytosol. Undecaprenyl diphosphate synthase (EC 2.5.1.31), no gene assigned.

Genes: A1QA_RS0101695, A1QA_RS0106530, A1QA_RS0111405, A1QA_RS0110505, A1QA_RS0109850, A1QA_RS0109820, A1QA_RS0100365, A1QA_RS13600, A1QA_RS0103965, A1QA_RS0102135, A1QA_RS0107560, A1QA_RS0111545, A1QA_RS13850, A1QA_RS0111365, A1QA_RS0112725, A1QA_RS0100350, A1QA_RS0100360, A1QA_RS0100345, A1QA_RS0102575, A1QA_RS0111765

Subsystem: Cell wall biosynthesis